Organism: Roseivivax isoporae LMG 25204. Proteins placed by automatic annotation (unreviewed entries).

Other members. Genes: acpP (RISW2_07655, X7FF25)

Pathway: KDO(2)-lipid A biosynthesis (glycolipid biosynthesis) in Roseivivax isoporae LMG 25204.
